MapMan bin: Protein homeostasis > ubiquitin-proteasome system > ubiquitin-fold protein deconjugation > UFM deconjugation > UFM1-specific protease
Species: Chlamydomonas reinhardtii
Database: MapMan bin assignment (PLAZA 5.0)
Identifier: 19.2.3.4.1
Parent bin: Protein homeostasis > ubiquitin-proteasome system > ubiquitin-fold protein deconjugation > UFM deconjugation

Genes assigned to this bin (1):
- CHLRE_03g197900v5 (uncharacterized protein)
